One subsystem of AGORA2 Lactobacillus gasseri ERR1204024, a genome-scale metabolic model of Lactobacillus gasseri ERR1204024, version 2.01: 12 reactions and 5 genes.
Reactions are grouped by the subsystem they have in other AGORA2 strains.

reaction | equation | compartment | EC | gene rule | PMID
Meso-diaminopimelate D-dehydrogenase | meso-2,6-Diaminoheptanedioate + H2O + NADP+ ⇌ H+ + L-2-Amino-6-oxopimelate + NADPH + Ammonium | cytoplasm | 1.4.1.16 | - | -
dihydrofolate synthase | ATP + Dihydropteroate + L-glutamate → ADP + 7,8-Dihydrofolate + H+ + phosphate | cytoplasm | 6.3.2.12 | ERR1204024.contigs.RAST.CDS.697 and ERR1204024.contigs.RAST.CDS.697 | -
dihydrofolate reductase | 7,8-Dihydrofolate + NADP+ ⇌ Folate + NADPH | cytoplasm | 1.5.1.3 | ERR1204024.contigs.RAST.CDS.1229 | -
Dihydrofolate Reductase | 7,8-Dihydrofolate + H+ + NADPH ⇌ NADP+ + 5,6,7,8-Tetrahydrofolate | cytoplasm | 1.5.1.3 | ERR1204024.contigs.RAST.CDS.1229 | -
TetrahydrofolateL-glutamate gamma-ligase (ADP-forming) | ATP + L-glutamate + 5,6,7,8-Tetrahydrofolate → ADP + H+ + phosphate + Tetrahydrofolyl-[Glu](2) | cytoplasm | 6.3.2.17 | ERR1204024.contigs.RAST.CDS.697 and ERR1204024.contigs.RAST.CDS.697 | -
Formate-Tetrahydrofolate Ligase | ATP + Formate + 5,6,7,8-Tetrahydrofolate → 10-Formyltetrahydrofolate + ADP + phosphate | cytoplasm | 6.3.2.17 | ERR1204024.contigs.RAST.CDS.1379 | -
Folylpolyglutamate Synthetase (10Fthf) | 10-Formyltetrahydrofolate + ATP + 4 L-glutamate → 10-formyltetrahydrofolate-[Glu](5) + ADP + 3 H2O + H+ + phosphate | cytoplasm | 6.3.2.17 | ERR1204024.contigs.RAST.CDS.697 and ERR1204024.contigs.RAST.CDS.697 | -
formyltetrahydrofolate deformylase | 10-Formyltetrahydrofolate + H2O → Formate + H+ + 5,6,7,8-Tetrahydrofolate | cytoplasm | 3.5.1.10 | - | -
Methenyltetrahydrofolate Cyclohydrolase | H2O + 5,10-Methenyltetrahydrofolate ⇌ 10-Formyltetrahydrofolate + H+ | cytoplasm | 3.5.4.9 | ERR1204024.contigs.RAST.CDS.1379 or (ERR1204024.contigs.RAST.CDS.1149 and ERR1204024.contigs.RAST.CDS.1149) | -
5-Formethyltetrahydrofolate Cyclo-Ligase | 5-formyltetrahydrofolate(2-) + ATP → ADP + 5,10-Methenyltetrahydrofolate + phosphate | cytoplasm | 6.3.3.2 | ERR1204024.contigs.RAST.CDS.319 | -
Methylenetetrahydrofolate Dehydrogenase (NADP) | 5,10-Methylenetetrahydrofolate + NADP+ ⇌ 5,10-Methenyltetrahydrofolate + NADPH | cytoplasm | 1.5.1.5 | ERR1204024.contigs.RAST.CDS.1149 and ERR1204024.contigs.RAST.CDS.1149 | -
methylenetetrahydrofolate reductase NADPH2 | 5-Methyltetrahydrofolate + NADP+ ⇌ 2 H+ + 5,10-Methylenetetrahydrofolate + NADPH | cytoplasm | 1.5.1.20 | - | -

Genes: ERR1204024.contigs.RAST.CDS.1229, ERR1204024.contigs.RAST.CDS.697, ERR1204024.contigs.RAST.CDS.319, ERR1204024.contigs.RAST.CDS.1379, ERR1204024.contigs.RAST.CDS.1149

Subsystem: Folate metabolism